Fatty acid biosynthesis in Psilocybe cf. subviscida

Class: Lipid metabolism. Proteins placed by automatic annotation (unreviewed entries).

Member: very-long-chain (3R)-3-hydroxyacyl-CoA dehydratase (EC 4.2.1.134). Genes: D9619_001404 (A0A8H5BCP5)
  a very-long-chain (3R)-3-hydroxyacyl-CoA = a very-long-chain (2E)-enoyl-CoA + H2O [RHEA:45812]
Member: very-long-chain 3-oxoacyl-CoA reductase (EC 1.1.1.330). Genes: D9619_001503 (A0A8H5F357)
  a very-long-chain (3R)-3-hydroxyacyl-CoA + NADP(+) = a very-long-chain 3-oxoacyl-CoA + NADPH + H(+) [RHEA:48680]
